Triacylglycerol biosynthesis in Aspergillus oryzae RIB40

Class: Glycerolipid metabolism. Proteins placed by automatic annotation (unreviewed entries).

Member: diacylglycerol O-acyltransferase (EC 2.3.1.20). Genes: AO090026000845 (Q2UDX3)
  an acyl-CoA + a 1,2-diacyl-sn-glycerol = a triacyl-sn-glycerol + CoA [RHEA:10868]
